Ribosome - Corynebacterium marinum
KEGG pathway cmq03010
Organism: Corynebacterium marinum (Prokaryotes > Bacteria > Actinomycetota > Corynebacterium)
Projected from a reference pathway through KEGG orthologs, so not all of it need apply to this organism.
Class: Genetic Information Processing > Translation

Genes:
rpsA (B840_05630): 30S ribosomal protein S1 [K02945]
rpsB (B840_07805): 30S ribosomal protein S2 [K02967]
rpsC (B840_01915): 30S ribosomal protein S3 [K02982]
rpsD (B840_02025): 30S ribosomal protein S4 [K02986]
rpsE (B840_01975): 30S ribosomal protein S5 [K02988]
rpsF (B840_12090): 30S ribosomal protein S6 [K02990]
rpsG (B840_01825): 30S ribosomal protein S7 [K02992]
rpsH (B840_01960): 30S ribosomal protein S8 [K02994]
rpsI (B840_02100): 30S ribosomal protein S9 [K02996]
rpsJ (B840_01880): 30S ribosomal protein S10 [K02946]
rpsK (B840_02020): 30S ribosomal protein S11 [K02948]
rpsL (B840_01820): 30S ribosomal protein S12 [K02950]
rpsM (B840_02015): 30S ribosomal protein S13 [K02952]
rpsN (B840_03395): 30S ribosomal protein S14 [K02954]
rpsO (B840_07580): 30S ribosomal protein S15 [K02956]
rpsP (B840_07935): 30S ribosomal protein S16 [K02959]
B840_01930: hypothetical protein [K02961]
B840_03390: hypothetical protein [K02963]
rpsS (B840_01905): 30S ribosomal protein S19 [K02965]
B840_09425: hypothetical protein [K02968]
rplA (B840_01750): 50S ribosomal protein L1 [K02863]
rplB (B840_01900): 50S ribosomal protein L2 [K02886]
rplC (B840_01885): 50S ribosomal protein L3 [K02906]
rplD (B840_01890): 50S ribosomal protein L4 [K02926]
rplE (B840_01955): 50S ribosomal protein L5 [K02931]
rplF (B840_01965): 50S ribosomal protein L6 [K02933]
rplL (B840_01785): 50S ribosomal protein L7/L12 [K02935]
rplI (B840_12080): 50S ribosomal protein L9 [K02939]
rplJ (B840_01780): 50S ribosomal protein L10 [K02864]
rplK (B840_01745): 50S ribosomal protein L11 [K02867]
rplM (B840_02095): 50S ribosomal protein L13 [K02871]
rplN (B840_01945): 50S ribosomal protein L14 [K02874]
rplO (B840_01985): 50S ribosomal protein L15 [K02876]
rplP (B840_01920): 50S ribosomal protein L16 [K02878]
rplQ (B840_02035): 50S ribosomal protein L17 [K02879]
rplR (B840_01970): 50S ribosomal protein L18 [K02881]
rplS (B840_07855): 50S ribosomal protein L19 [K02884]
rplT (B840_05765): 50S ribosomal protein L20 [K02887]
rplU (B840_09515): 50S ribosomal protein L21 [K02888]
rplV (B840_01910): 50S ribosomal protein L22 [K02890]
rplW (B840_01895): 50S ribosomal protein L23 [K02892]
rplX (B840_01950): 50S ribosomal protein L24 [K02895]
rplY (B840_03705): 50S ribosomal protein L25 [K02897]
B840_09510: hypothetical protein [K02899]
B840_03405: hypothetical protein [K02902]
B840_01925: hypothetical protein [K02904]
B840_01980: hypothetical protein [K02907]
rpmE2 (B840_03410): 50S ribosomal protein L31 [K02909]
B840_03415: hypothetical protein [K02911]
B840_03400: hypothetical protein [K02913]
B840_12485: hypothetical protein [K02914]
B840_05760: hypothetical protein [K02916]
B840_10330: hypothetical protein [K02919]
B840_r03085: 16S ribosomal RNA [K01977]
B840_r10410: 16S ribosomal RNA [K01977]
B840_r11950: 16S ribosomal RNA [K01977]
B840_r05845: 16S ribosomal RNA [K01977]
B840_r03090: 23S ribosomal RNA [K01980]
B840_r11945: 23S ribosomal RNA [K01980]
B840_r05850: 23S ribosomal RNA [K01980]
B840_r10405: 23S ribosomal RNA [K01980]
B840_r03095: 5S ribosomal RNA [K01985]
B840_r10400: 5S ribosomal RNA [K01985]
B840_r11940: 5S ribosomal RNA [K01985]
B840_r05855: 5S ribosomal RNA [K01985]
